AGORA2 Enorma massiliensis ERR1022365: Purine synthesis
Organism: Enorma massiliensis ERR1022365
11 reactions and 10 genes.

- N6-(1,2-Dicarboxyethyl)-AMP <-> AMP + Fumarate in the cytosol. adenylsuccinate lyase (EC 4.3.2.2), encoded by ERR1022365.contigs.RAST.CDS.43. Rhea 16856; KEGG R01083; MetaNetX MNXR95493.
- (S)-2-[5-Amino-1-(5-phospho-D-ribosyl)imidazole-4-carboxamido]succinate <-> 5-Amino-1-(5-Phospho-D-ribosyl)imidazole-4-carboxamide + Fumarate in the cytosol. adenylosuccinate lyase (EC 4.3.2.2), encoded by ERR1022365.contigs.RAST.CDS.43. MetaNetX MNXR95494.
- 10-Formyltetrahydrofolate + 5-Amino-1-(5-Phospho-D-ribosyl)imidazole-4-carboxamide <-> 5-Formamido-1-(5-phospho-D-ribosyl)imidazole-4-carboxamide + 5,6,7,8-Tetrahydrofolate in the cytosol. Phosphoribosylaminoimidazolecarboxamide Formyltransferase (EC 2.1.2.3), encoded by ERR1022365.contigs.RAST.CDS.1665 and ERR1022365.contigs.RAST.CDS.1665. Rhea 22195; KEGG R04560; MetaNetX MNXR95639.
- H2O + IMP <-> 5-Formamido-1-(5-phospho-D-ribosyl)imidazole-4-carboxamide in the cytosol. IMP Cyclohydrolase (EC 2.1.2.3, 3.5.4.10), encoded by ERR1022365.contigs.RAST.CDS.1665 and ERR1022365.contigs.RAST.CDS.1665. Rhea 18448; KEGG R01127; MetaNetX MNXR100783.
- L-glutamine + H2O + 5-Phospho-alpha-D-ribose 1-diphosphate -> L-glutamate + Diphosphate + 5-Phospho-beta-D-ribosylamine in the cytosol. Glutamine Phosphoribosyldiphosphate Amidotransferase (EC 2.4.2.14), encoded by ERR1022365.contigs.RAST.CDS.196 or ERR1022365.contigs.RAST.CDS.1209. Rhea 14908; KEGG R01072; MetaNetX MNXR100287.
- ATP + Glycine + 5-Phospho-beta-D-ribosylamine -> ADP + N1-(5-Phospho-D-ribosyl)glycinamide + H+ + phosphate in the cytosol. phosphoribosylglycinamide synthetase (EC 6.3.4.13), encoded by ERR1022365.contigs.RAST.CDS.997. MetaNetX MNXR69784.
- 10-Formyltetrahydrofolate + N1-(5-Phospho-D-ribosyl)glycinamide -> N2-Formyl-N1-(5-phospho-D-ribosyl)glycinamide + H+ + 5,6,7,8-Tetrahydrofolate in the cytosol. phosphoribosylglycinamide formyltransferase, irreversible (EC 2.1.2.2), encoded by ERR1022365.contigs.RAST.CDS.1205. MetaNetX MNXR2551.
- ATP + N2-Formyl-N1-(5-phospho-D-ribosyl)glycinamide + L-glutamine + H2O -> ADP + 2-(Formamido)-N1-(5-phospho-D-ribosyl)acetamidine + L-glutamate + H+ + phosphate in the cytosol. Phosphoribosylformylglycinamidine Synthase (EC 6.3.5.3), encoded by ERR1022365.contigs.RAST.CDS.1766 and unknown gene and ERR1022365.contigs.RAST.CDS.1766. MetaNetX MNXR103165.
- ATP + 2-(Formamido)-N1-(5-phospho-D-ribosyl)acetamidine -> ADP + 5-amino-1-(5-phospho-D-ribosyl)imidazole + 2 H+ + phosphate in the cytosol. phosphoribosylaminoimidazole synthase (EC 6.3.3.1), encoded by ERR1022365.contigs.RAST.CDS.1206. MetaNetX MNXR103157.
- 5-amino-1-(5-phospho-D-ribosyl)imidazole + ATP + Bicarbonate -> 5-amino-1-(5-phospho-D-ribosyl)imidazole-4-carboxylate + ADP + H+ + phosphate in the cytosol. Phosphoribosylaminoimidazole carboxylase (EC 4.1.1.21), encoded by ERR1022365.contigs.RAST.CDS.1280 and unknown gene. MetaNetX MNXR79878.
- 5-amino-1-(5-phospho-D-ribosyl)imidazole-4-carboxylate + L-aspartate + ATP -> (S)-2-[5-Amino-1-(5-phospho-D-ribosyl)imidazole-4-carboxamido]succinate + ADP + H+ + phosphate in the cytosol. phosphoribosylaminoimidazolesuccinocarboxamide synthase (EC 6.3.2.6), encoded by ERR1022365.contigs.RAST.CDS.37. MetaNetX MNXR103158.